Methionine Metabolism in Geotoga petraea WG14
Subsystem of EMBL GEMs Geotoga petraea WG14, a genome-scale metabolic model of Geotoga petraea WG14. It holds 9 reactions and 5 genes.
The model file names no subsystems; reactions are grouped by the subsystem or pathway that their identifiers have in BiGG, VMH, KEGG or MetaCyc, so a group may be only a fragment of its pathway.

reaction | equation | compartment | EC | gene rule | PMID
Adenosylhomocysteinase | S-Adenosyl-L-homocysteine + H2O <=> Adenosine + L-Homocysteine | cytosol | 3.3.1.1 | WP_091402634.1 | -
Cystathionine beta synthase | L-Homocysteine + L-Serine => L-Cystathionine + H2O | cytosol | 4.2.1.22 | - | -
Cystathionine b-lyase | L-Cystathionine + H2O => L-Homocysteine + Ammonium + Pyruvate | cytosol | 4.4.1.8 | WP_091402725.1 | -
Methionine synthase | 5-Methyltetrahydrofolate + L-Homocysteine => H+ + L-Methionine + 5,6,7,8-Tetrahydrofolate | cytosol | 2.1.1.13 | WP_091402729.1 | -
Methionine adenosyltransferase | ATP + H2O + L-Methionine => S-Adenosyl-L-methionine + Phosphate + Diphosphate | cytosol | 2.5.1.6 | WP_091402946.1 | -
Methionine oxidation (spontaneous) | Hydrogen peroxide + L-Methionine => H2O + L-Methionine Sulfoxide | cytosol | - | none (spontaneous) | -
L-methionine-S-oxide reductase | L-Methionine Sulfoxide + Reduced thioredoxin => H2O + L-Methionine + Oxidized thioredoxin | cytosol | 1.8.4.14 | WP_091403060.1 | -
Methionine oxidation 2 (spontaneous) | Hydrogen peroxide + L-Methionine => H2O + L-methionine-R-sulfoxide | cytosol | - | none (spontaneous) | -
L-methionine-R-sulfoxide reductase | L-methionine-R-sulfoxide + Reduced thioredoxin => H2O + L-Methionine + Oxidized thioredoxin | cytosol | 1.8.4.14 | WP_091403060.1 | -